A KEGG organism pathway
Organism: Python bivittatus (Burmese python) (Eukaryotes > Animals > Reptiles > Squamata)
The steps and any description are KEGG's general ones. This genome's genes are matched to them by orthology.

## Genes
- NECTIN2 (103049946): nectin-2 [K06531]
- TNFRSF14 (103057098): tumor necrosis factor receptor superfamily member 14 [K05152]
- NECTIN1 (103059813): nectin-1 [K06081]
- ITGB3 (103060352): integrin beta-3 [K06493]
- ITGA5 (103062319): integrin alpha-5 [K06484]
- IDE (103064318): insulin-degrading enzyme [K01408; EC 3.4.24.56]
- IGF2R (103064868): cation-independent mannose-6-phosphate receptor [K06564]

Name of this pathway: Virion - Herpesvirus - Python bivittatus (Burmese python)
KEGG pathway pbi03266
Class: Genetic Information Processing > Information processing in viruses

## Related pathways
- Herpes simplex virus 1 infection
